# Base excision repair - Nitrosopumilus zosterae
KEGG pathway nzt03410
Organism: Nitrosopumilus zosterae (Prokaryotes > Archaea > Nitrososphaerota > Nitrosopumilus)
Derived from the reference map by orthology, which does not show that the pathway is active here.
Class: Genetic Information Processing > Replication and repair

Base excision repair (BER) is the predominant DNA damage repair pathway for the processing of small base lesions, derived from oxidation and alkylation damages. BER is normally defined as DNA repair initiated by lesion-specific DNA glycosylases and completed by either of the two sub-pathways: short-patch BER where only one nucleotide is replaced and long-patch BER where 2-13 nucleotides are replaced. Each sub-pathway of BER relies on the formation of protein complexes that assemble at the site of the DNA lesion and facilitate repair in a coordinated fashion. This process of complex formation appears to provide an increase in specificity and efficiency to the BER pathway, thereby facilitating the maintenance of genome integrity by preventing the accumulation of highly toxic repair intermediates.

Genes
- NZOSNM25_000249: DNA repair protein [K03660; EC 3.2.2.-, 4.2.99.18]
- NZOSNM25_002059: endonuclease III [K10773; EC 3.2.2.-, 4.2.99.18]
- NZOSNM25_000817: DNA-3-methyladenine glycosylase [K03652; EC 3.2.2.21]
- NZOSNM25_000052: proliferating cell nuclear antigen (pcna) [K04802]
- NZOSNM25_001247: flap endonuclease-1 [K04799; EC 3.1.-.-]
- NZOSNM25_000837: ATP-dependent DNA ligase [K10747; EC 6.5.1.1, 6.5.1.6, 6.5.1.7]
- NZOSNM25_001437: DNA-3-methyladenine glycosylase I [K01246; EC 3.2.2.20]
- NZOSNM25_000818: uracil-DNA glycosylase [K21929; EC 3.2.2.27]
- NZOSNM25_001826: uracil-DNA glycosylase [K21929; EC 3.2.2.27]
- NZOSNM25_002033: deoxyribonuclease IV [K01151; EC 3.1.21.2]
- NZOSNM25_000281: DHH family phosphoesterase [K07462; EC 3.1.-.-]
